RNA processing > tRNA modification > tRNA editing > guanylation > histidine-tRNA guanylyltransferase *(ICA1/2)
Solanum tuberosum, MapMan bin assignment (Mercator4 v7, UniTato)

Identifier: 15.5.10.2.1
Parent bin: RNA processing > tRNA modification > tRNA editing > guanylation

Genes assigned to this bin (6):
- Soltu.DM.04G023610
- Soltu.DM.04G023680
- Soltu.DM.04G023800
- Soltu.DM.04G023860
- Soltu.DM.04G023870
- Soltu.DM.04G023940
